Organism: Pelagovum pacificum. Proteins placed by automatic annotation (unreviewed entries).

Sub-pathway: 7,8-dihydroneopterin triphosphate from GTP
Step 1 of 1: GTP cyclohydrolase I (EC 3.5.4.16). Genes: folE2 (FHY64_07720, A0A5C5GI83)
  GTP + H2O = 7,8-dihydroneopterin 3'-triphosphate + formate + H(+) [RHEA:17473]

Pathway: 7,8-dihydroneopterin triphosphate biosynthesis (cofactor biosynthesis) in Pelagovum pacificum.
